Fatty acid beta-oxidation in Psychrobacter arcticus 273-4

Class: Lipid metabolism. Proteins placed by automatic annotation (unreviewed entries).

Member: long-chain-acyl-CoA dehydrogenase (EC 1.3.8.8); medium-chain acyl-CoA dehydrogenase (EC 1.3.8.7). Genes: Psyc_1835 (Q4FQM5)
  a long-chain 2,3-saturated fatty acyl-CoA + oxidized [electron-transfer flavoprotein] + H(+) = a long-chain (2E)-enoyl-CoA + reduced [electron-transfer flavoprotein] [RHEA:17721]
  a medium-chain 2,3-saturated fatty acyl-CoA + oxidized [electron-transfer flavoprotein] + H(+) = a medium-chain (2E)-enoyl-CoA + reduced [electron-transfer flavoprotein] [RHEA:14477]
Member: 3-hydroxyacyl-CoA dehydrogenase (EC 1.1.1.35). Genes: Psyc_1399 (Q4FRW1)
  a (3S)-3-hydroxyacyl-CoA + NAD(+) = a 3-oxoacyl-CoA + NADH + H(+) [RHEA:22432]
